Photosynthesis > photorespiration > hydroxypyruvate reductase
Galdieria sulphuraria, MapMan bin assignment (Mercator4 X4, Ensembl Plants 39)

Identifier: 1.3.6
Parent bin: Photosynthesis > photorespiration

Genes assigned to this bin (2):
- Gasu_26840 (glycerate dehydrogenase/ poly(U) binding protein)
- Gasu_47310 (glyoxylate reductase/hydroxypyruvate reductase)
